EMBL GEMs Chryseobacterium bovis DSM 19482: Transport, Outer Membrane Porin
Organism: Chryseobacterium bovis DSM 19482
72 reactions and 2 genes.
The model file names no subsystems; reactions are grouped by the subsystem or pathway that their identifiers have in BiGG, VMH, KEGG or MetaCyc, so a group may be only a fragment of its pathway.

- 4-Hydroxy-benzyl alcohol [extracellular space] ⇌ 4-Hydroxy-benzyl alcohol [periplasm]. 4-hydroxy-benzyl alcohol transport via diffusion (extracellular to periplasm), encoded by WP_076782225.1 or WP_076784144.1.
- Acetate [extracellular space] ⇌ Acetate [periplasm]. Acetate transport via diffusion (extracellular to periplasm), encoded by WP_076782225.1 or WP_076784144.1.
- 2-Oxoglutarate [extracellular space] ⇌ 2-Oxoglutarate [periplasm]. Alpha-ketoglutarate transport via diffusion (extracellular to periplasm), no gene assigned.
- N-Acetyl-D-glucosamine(anhydrous)N-Acetylmuramic acid [extracellular space] ⇌ N-Acetyl-D-glucosamine(anhydrous)N-Acetylmuramic acid [periplasm]. GlcNAc-anhMurNAc transport via diffusion (extracellular to periplasm), no gene assigned.
- L-Arabinose [extracellular space] ⇌ L-Arabinose [periplasm]. L-arabinose transport via diffusion (extracellular to periplasm), no gene assigned.
- L-Asparagine [extracellular space] ⇌ L-Asparagine [periplasm]. L-asparagine transport via diffusion (extracellular to periplasm), no gene assigned.
- Arsenite [extracellular space] ⇌ Arsenite [periplasm]. Arsenite transport via diffusion (extracellular to periplasm), no gene assigned.
- Butyrate (n-C4:0) [extracellular space] ⇌ Butyrate (n-C4:0) [periplasm]. Butyrate transport via diffusion (extracellular to periplasm), encoded by WP_076782225.1 or WP_076784144.1.
- Calcium [extracellular space] ⇌ Calcium [periplasm]. Calcium (Ca+2) transport via diffusion (extracellular to periplasm) (EC 3.6.3.8), encoded by WP_076782225.1 or WP_076784144.1.
- Cadmium [extracellular space] ⇌ Cadmium [periplasm]. Cadmium (Cd+2) transport via diffusion (extracellular to periplasm), encoded by WP_076782225.1 or WP_076784144.1.
- Chloride [extracellular space] ⇌ Chloride [periplasm]. Chloride (Cl-1) transport via diffusion (extracellular to periplasm), encoded by WP_076782225.1 or WP_076784144.1.
- CO2 [extracellular space] ⇌ CO2 [periplasm]. CO2 transport via diffusion (extracellular to periplasm), encoded by WP_076782225.1 or WP_076784144.1.
- Co2+ [extracellular space] ⇌ Co2+ [periplasm]. Cobalt (Co+2) transport via diffusion (extracellular to periplasm), encoded by WP_076782225.1 or WP_076784144.1.
- Cu2+ [extracellular space] ⇌ Cu2+ [periplasm]. Copper (Cu+2) transport via diffusion (extracellular to periplasm), encoded by WP_076782225.1 or WP_076784144.1.
- Cu+ [extracellular space] ⇌ Cu+ [periplasm]. Copper (Cu+1) transport via diffusion (extracellular to periplasm), encoded by WP_076782225.1 or WP_076784144.1.
- L-Cysteine [extracellular space] ⇌ L-Cysteine [periplasm]. L-cysteine transport via diffusion (extracellular to periplasm), no gene assigned.
- DAMP [extracellular space] ⇌ DAMP [periplasm]. DAMP transport via diffusion (extracellular to periplasm), no gene assigned.
- Decanoate (n-C10:0) [extracellular space] ⇌ Decanoate (n-C10:0) [periplasm]. Decanoate transport via diffusion (extracellular to periplasm), no gene assigned.
- DCMP [extracellular space] ⇌ DCMP [periplasm]. DCMP transport via diffusion (extracellular to periplasm), no gene assigned.
- DGMP [extracellular space] ⇌ DGMP [periplasm]. DGMP transport via diffusion (extracellular to periplasm), no gene assigned.
- DIMP [extracellular space] ⇌ DIMP [periplasm]. DIMP transport via diffusion (extracellular to periplasm), no gene assigned.
- DUMP [extracellular space] ⇌ DUMP [periplasm]. DUMP transport via diffusion (extracellular to periplasm), no gene assigned.
- Ethanol [extracellular space] ⇌ Ethanol [periplasm]. Ethanol transport via diffusion (extracellular to periplasm), encoded by WP_076782225.1 or WP_076784144.1.
- Fe2+ [extracellular space] ⇌ Fe2+ [periplasm]. Iron (II) transport via diffusion (extracellular to periplasm), encoded by WP_076782225.1 or WP_076784144.1.
- Fe3+ [extracellular space] ⇌ Fe3+ [periplasm]. Iron (III) transport via diffusion (extracellular to periplasm), encoded by WP_076782225.1 or WP_076784144.1.
- Formate [extracellular space] ⇌ Formate [periplasm]. Formate transport via diffusion (extracellular to periplasm), encoded by WP_076782225.1 or WP_076784144.1.
- Fumarate [extracellular space] ⇌ Fumarate [periplasm]. Fumarate transport via diffusion (extracellular to periplasm), no gene assigned.
- Sn-Glycero-3-phosphoethanolamine [extracellular space] ⇌ Sn-Glycero-3-phosphoethanolamine [periplasm]. Glycero-3-phosphoethanolamine transport via diffusion (extracellular to periplasm), no gene assigned.
- D-Galactose [extracellular space] ⇌ D-Galactose [periplasm]. D-galactose transport via diffusion (extracellular to periplasm), no gene assigned.
- D-Glucuronate [extracellular space] ⇌ D-Glucuronate [periplasm]. D-glucuronat transport via diffusion (extracellular to periplasm), encoded by WP_076782225.1 or WP_076784144.1.
- L-Glutamine [extracellular space] ⇌ L-Glutamine [periplasm]. L-glutamine transport via diffusion (extracellular to periplasm), no gene assigned.
- Glycerol [extracellular space] ⇌ Glycerol [periplasm]. Glycerol transport via diffusion (extracellular to periplasm), encoded by WP_076782225.1 or WP_076784144.1.
- GMP [extracellular space] ⇌ GMP [periplasm]. GMP transport via diffusion (extracellular to periplasm), no gene assigned.
- Reduced glutathione [extracellular space] ⇌ Reduced glutathione [periplasm]. Glutathione transport via diffusion (extracellular to periplasm), no gene assigned.
- H2O [extracellular space] ⇌ H2O [periplasm]. H2O transport via diffusion (extracellular to periplasm), encoded by WP_076782225.1 or WP_076784144.1 (can also be spontaneous).
- Hydrogen sulfide [extracellular space] ⇌ Hydrogen sulfide [periplasm]. H2s transport via diffusion (extracellular to periplasm), no gene assigned.
- H2 [extracellular space] ⇌ H2 [periplasm]. Hydrogen transport via diffusion (extracellular to periplasm), encoded by WP_076782225.1 or WP_076784144.1.
- H+ [extracellular space] ⇌ H+ [periplasm]. Proton transport via diffusion (extracellular to periplasm), encoded by WP_076782225.1 or WP_076784144.1.
- Hexanoate (n-C6:0) [extracellular space] ⇌ Hexanoate (n-C6:0) [periplasm]. Hexanoate transport via diffusion (extracellular to periplasm), no gene assigned.
- Hypoxanthine [extracellular space] ⇌ Hypoxanthine [periplasm]. Hypoxanthine transport via diffusion (extracellular to periplasm), encoded by WP_076782225.1 or WP_076784144.1.
- L-Isoleucine [extracellular space] ⇌ L-Isoleucine [periplasm]. L-isoleucine transport via diffusion (extracellular to periplasm), encoded by WP_076782225.1 or WP_076784144.1.
- Potassium [extracellular space] ⇌ Potassium [periplasm]. Potassium transport via diffusion (extracellular to periplasm), encoded by WP_076782225.1 or WP_076784144.1.
- L-alanine-L-glutamate [extracellular space] ⇌ L-alanine-L-glutamate [periplasm]. L-alanyl-L-glutamate transport via diffusion (extracellular to periplasm), no gene assigned.
- L-Leucine [extracellular space] ⇌ L-Leucine [periplasm]. L-leucine transport via diffusion (extracellular to periplasm), encoded by WP_076782225.1 or WP_076784144.1.
- D-Malate [extracellular space] ⇌ D-Malate [periplasm]. D-Malate transport via diffusion (extracellular to periplasm), no gene assigned.
- Methanol [extracellular space] ⇌ Methanol [periplasm]. Methanol transport via diffusion (extracellular to periplasm), encoded by WP_076782225.1 or WP_076784144.1.
- Magnesium [extracellular space] ⇌ Magnesium [periplasm]. Magnesium (Mg+2) transport via diffusion (extracellular to periplasm), encoded by WP_076782225.1 or WP_076784144.1.
- Nitrous oxide [extracellular space] ⇌ Nitrous oxide [periplasm]. Nitrious oxide transport via diffusion (extracellular to periplasm), no gene assigned.
- Sodium [extracellular space] ⇌ Sodium [periplasm]. Sodium transport via diffusion (extracellular to periplasm), encoded by WP_076782225.1 or WP_076784144.1.
- Ammonium [extracellular space] ⇌ Ammonium [periplasm]. Ammonia transport via diffusion (extracellular to periplasm), encoded by WP_076782225.1 or WP_076784144.1 (can also be spontaneous).
- Nickel [extracellular space] ⇌ Nickel [periplasm]. Nickel transport via diffusion (extracellular to periplasm), encoded by WP_076782225.1 or WP_076784144.1.
- Nitrite [extracellular space] ⇌ Nitrite [periplasm]. Nitrite transport via diffusion (extracellular to periplasm), encoded by WP_076782225.1 or WP_076784144.1.
- Nitrate [extracellular space] ⇌ Nitrate [periplasm]. Nitrate transport via diffusion (extracellular to periplasm), encoded by WP_076782225.1 or WP_076784144.1.
- Oxaloacetate [extracellular space] ⇌ Oxaloacetate [periplasm]. Oxaloacetate transport via diffusion extracellular to periplasm (EC 5.3.2.2), no gene assigned.
- Octanoate (n-C8:0) [extracellular space] ⇌ Octanoate (n-C8:0) [periplasm]. Octanoate transport via diffusion (extracellular to periplasm), no gene assigned.
- Orotate [extracellular space] ⇌ Orotate [periplasm]. Orotate transport via diffusion (extracellular to periplasm), no gene assigned.
- L-Phenylalanine [extracellular space] ⇌ L-Phenylalanine [periplasm]. L-phenylalanine transport via diffusion (extracellular to periplasm), no gene assigned.
- Phosphate [extracellular space] ⇌ Phosphate [periplasm]. Phosphate transport via diffusion (extracellular to periplasm), encoded by WP_076782225.1 or WP_076784144.1.
- Propionate (n-C3:0) [extracellular space] ⇌ Propionate (n-C3:0) [periplasm]. Propionate transport via diffusion, encoded by WP_076782225.1 or WP_076784144.1.
- L-Prolinylglycine [extracellular space] ⇌ L-Prolinylglycine [periplasm]. L-Prolinylglycine transport via diffusion (extracellular to periplasm), no gene assigned.
- Putrescine [extracellular space] ⇌ Putrescine [periplasm]. Putrescine transport via diffusion (extracellular to periplasm), no gene assigned.
- Pyruvate [extracellular space] ⇌ Pyruvate [periplasm]. Pyruvate transport via diffusion (extracellular to periplasm), encoded by WP_076782225.1 or WP_076784144.1.
- Shikimate [extracellular space] ⇌ Shikimate [periplasm]. Shikimate transport via diffusion (extracellular to periplasm), no gene assigned.
- Sulfite [extracellular space] ⇌ Sulfite [periplasm]. Sulfite transport via diffusion (extracellular to periplasm), encoded by WP_076782225.1 or WP_076784144.1.
- Sulfate [extracellular space] ⇌ Sulfate [periplasm]. Sulfate transport via diffusion (extracellular to periplasm), encoded by WP_076782225.1 or WP_076784144.1.
- Succinate [extracellular space] ⇌ Succinate [periplasm]. Succinate transport via diffusion (extracellular to periplasm), no gene assigned.
- Taurine [extracellular space] ⇌ Taurine [periplasm]. Taurine transport via diffusion (extracellular to periplasm), encoded by WP_076782225.1 or WP_076784144.1.
- Thiosulfate [extracellular space] ⇌ Thiosulfate [periplasm]. Thiosulfate transport via diffusion (extracellular to periplasm), encoded by WP_076782225.1 or WP_076784144.1.
- UDPgalactose [extracellular space] ⇌ UDPgalactose [periplasm]. UDPgalactose transport via diffusion (extracellular to periplasm), no gene assigned.
- UDPglucose [extracellular space] ⇌ UDPglucose [periplasm]. UDPglucose transport via diffusion (extracellular to periplasm), no gene assigned.
- L-Valine [extracellular space] ⇌ L-Valine [periplasm]. L-valine transport via diffusion (extracellular to periplasm), encoded by WP_076782225.1 or WP_076784144.1.
- Zinc [extracellular space] ⇌ Zinc [periplasm]. Zinc (Zn+2) transport via diffusion (extracellular to periplasm), encoded by WP_076782225.1 or WP_076784144.1.

Genes: WP_076782225.1, WP_076784144.1